Sesquiterpenoid and triterpenoid biosynthesis - Methylocella tundrae
KEGG pathway mtun00909
Organism: Methylocella tundrae (Prokaryotes > Bacteria > Alphaproteobacteria > Methylocella)
Derived from the reference map by orthology, which does not show that the pathway is active here.
Class: Metabolism > Metabolism of terpenoids and polyketides

## Reactions
Squalene <=> Diploptene (R07322, EC 5.4.99.17). Catalysed by squalene-hopene/tetraprenyl-beta-curcumene cyclase: MTUNDRAET4_2106.
Squalene => Diplopterol. Squalene + H2O <=> Diplopterol (R07323, EC 4.2.1.129). Catalysed by squalene-hopene/tetraprenyl-beta-curcumene cyclase: MTUNDRAET4_2106.
